Glycine biosynthesis in Streptomyces davaonensis JCM 4913

Class: Amino-acid biosynthesis. Proteins placed by automatic annotation (unreviewed entries).

Sub-pathway: glycine from L-serine
Step 1 of 1: glycine hydroxymethyltransferase (EC 2.1.2.1). Genes: glyA3 (BN159_3047, K4QU38), glyA1 (BN159_2936, K4R2M8), glyA5 (BN159_3574, K4R3N8)
  (6R)-5,10-methylene-5,6,7,8-tetrahydrofolate + glycine + H2O = (6S)-5,6,7,8-tetrahydrofolate + L-serine [RHEA:15481]
